Pathway: Novobiocin biosynthesis - Komagataeibacter sucrofermentans
KEGG pathway ksu00401
Organism: Komagataeibacter sucrofermentans (Prokaryotes > Bacteria > Alphaproteobacteria > Komagataeibacter)
Genes are placed on KEGG's reference pathway by orthology. The organism may not use every step.
Class: Metabolism > Biosynthesis of other secondary metabolites

Reactions:
  L-Tyrosine <=> 3-(4-Hydroxyphenyl)pyruvate. L-Tyrosine + 2-Oxoglutarate <=> 3-(4-Hydroxyphenyl)pyruvate + L-Glutamate (R00734, EC 2.6.1.1, 2.6.1.9). Catalysed by aspartate aminotransferase: ACM0P6_00390, ACM0P6_00655, ACM0P6_05590, ACM0P6_05595; histidinol-phosphate aminotransferase: hisC (ACM0P6_00610), hisC (ACM0P6_10875).
  Prephenate => 3-(4-Hydroxyphenyl)pyruvate. Prephenate + NAD+ <=> 3-(4-Hydroxyphenyl)pyruvate + CO2 + NADH + H+ (R01728, EC 1.3.1.12). Catalysed by cyclohexadieny/prephenate dehydrogenase: ACM0P6_09300.
